# Integrated stress response (ISR) signaling pathway - Zeus faber (John dory)
KEGG pathway zfa04156
Organism: Zeus faber (John dory) (Eukaryotes > Animals > Fishes > Zeiformes)
Derived from the reference map by orthology, which does not show that the pathway is active here.
Only part of this genome's gene assignments is listed here.
Class: Cellular Processes > Cell growth and death

[Genes]
eif2s1b (307245552): translation initiation factor 2 subunit 1 [K03237]
mtor (307241733): serine/threonine-protein kinase mTOR [K07203; EC 2.7.11.1]
LOC307239432 (307239432): glutathione-specific gamma-glutamylcyclotransferase [K07232; EC 4.3.2.7]
chac2 (307245920): glutathione-specific gamma-glutamylcyclotransferase [K07232; EC 4.3.2.7]
chac1 (307247902): glutathione-specific gamma-glutamylcyclotransferase [K07232; EC 4.3.2.7]
mlst8 (307245919): target of rapamycin complex subunit LST8 [K08266]
LOC307227658 (307227658): GABA(A) receptor-associated protein [K08341]
gabarapl2 (307231129): GABA(A) receptor-associated protein [K08341]
LOC307234100 (307234100): GABA(A) receptor-associated protein [K08341]
LOC307246884 (307246884): GABA(A) receptor-associated protein [K08341]
eif2ak3 (307239453): eukaryotic translation initiation factor 2-alpha kinase 3 [K08860; EC 2.7.11.1]
hspa5 (307243126): endoplasmic reticulum chaperone BiP [K09490; EC 5.6.1.10]
akt1s1 (307236747): proline-rich AKT1 substrate 1 [K16184]
LOC307229979 (307229979): DEP domain-containing mTOR-interacting protein [K20402]
deptor (307234297): DEP domain-containing mTOR-interacting protein [K20402]
chchd2 (307235024): coiled-coil-helix-coiled-coil-helix domain-containing protein 2 [K22758]
